UDP-N-acetyl-alpha-D-glucosamine biosynthesis in Ferrimonas aestuarii

Class: Nucleotide-sugar biosynthesis. Proteins placed by automatic annotation (unreviewed entries).

Sub-pathway: UDP-N-acetyl-alpha-D-glucosamine from N-acetyl-alpha-D-glucosamine 1-phosphate
Step 1 of 1: UDP-N-acetylglucosamine diphosphorylase (EC 2.7.7.23); glucosamine-1-phosphate N-acetyltransferase (EC 2.3.1.157). Genes: glmU (FCL42_16785, A0A4U1BKV4)
  N-acetyl-alpha-D-glucosamine 1-phosphate + UTP + H(+) = UDP-N-acetyl-alpha-D-glucosamine + diphosphate [RHEA:13509]
  alpha-D-glucosamine 1-phosphate + acetyl-CoA = N-acetyl-alpha-D-glucosamine 1-phosphate + CoA + H(+) [RHEA:13725]
